Organism: Coffea canephora
Source: MapMan bin assignment (PLAZA 5.0)

Genes assigned to this bin (3):
- Cc00_g13320
- Cc06_g03860
- Cc10_g11660

MapMan bin: Protein homeostasis > ubiquitin-proteasome system > ubiquitin-fold protein conjugation > ubiquitin conjugation (ubiquitylation) > ubiquitin-ligase E3 activities > RING-domain E3 ligase activities > E3 ubiquitin ligase (LOG2/LUL)
Identifier: 19.2.2.1.4.3.10
Parent bin: Protein homeostasis > ubiquitin-proteasome system > ubiquitin-fold protein conjugation > ubiquitin conjugation (ubiquitylation) > ubiquitin-ligase E3 activities > RING-domain E3 ligase activities
